Organism: Roseibium marinum. Proteins placed by automatic annotation (unreviewed entries).

Sub-pathway: (R)-pantoate from 3-methyl-2-oxobutanoate
Step 1 of 2: 3-methyl-2-oxobutanoate hydroxymethyltransferase (EC 2.1.2.11). Genes: panB (CLV41_101664, A0A2S3V2K0)
  (6R)-5,10-methylene-5,6,7,8-tetrahydrofolate + 3-methyl-2-oxobutanoate + H2O = 2-dehydropantoate + (6S)-5,6,7,8-tetrahydrofolate [RHEA:11824]

Sub-pathway: (R)-pantothenate from (R)-pantoate and beta-alanine
Step 1 of 1: pantoate--beta-alanine ligase (AMP-forming) (EC 6.3.2.1). Genes: panC (CLV41_101663, A0A2S3V2L0)
  (R)-pantoate + beta-alanine + ATP = (R)-pantothenate + AMP + diphosphate + H(+) [RHEA:10912]

Pathway: (R)-pantothenate biosynthesis (cofactor biosynthesis) in Roseibium marinum.
